Organism: Solanum lycopersicum
Source: MapMan bin assignment (PLAZA 5.0)

Genes assigned to this bin (1):
- LOC101261382 (protein PLASTID MOVEMENT IMPAIRED 2)

MapMan bin: Cytoskeleton organisation > plastid movement > WEB1-PMI2 actin filament reorganisation complex > component PMI2
Identifier: 20.5.7.2
Parent bin: Cytoskeleton organisation > plastid movement > WEB1-PMI2 actin filament reorganisation complex
